Bacillus sp. AM1(2019)

Carbohydrate-active enzymes of this genome, by CAZy family (locus or protein name [GenBank protein]).
Taxonomy ID: 2665175
Lineage: cellular organisms; Bacteria; Bacillati; Bacillota; Bacilli; Caryophanales; Bacillaceae; Bacillus; unclassified Bacillus (in: firmicutes)
Glycoside Hydrolases (GH) in 44 proteins; GlycosylTransferases (GT) in 42 proteins; Polysaccharide Lyases (PL) in 3 proteins; Carbohydrate Esterases (CE) in 8 proteins; Auxiliary Activitys (AA) in 1 proteins; Carbohydrate-Binding Modules (CBM) in 21 proteins

GH1 (4): GNE05_10240 [QHJ03606.1]; GNE05_06510 (LacG) [QHJ02896.1]; GNE05_02105 [QHJ02114.1]; GNE05_19745 [QHJ05365.1]
GH3 (1): GNE05_01420 [QHJ01990.1]
GH4 (3): GNE05_04470 [QHJ02535.1]; GNE05_19675 [QHJ05351.1]; GNE05_15160 (MelA) [QHJ04519.1]
GH5+CBM3 (1): GNE05_09615 [QHJ03491.1]
GH11 (1): GNE05_18670 (XynA) [QHJ05161.1]
GH13 (4): GNE05_01860 [QHJ02067.1]; GNE05_04290 (TreC) [QHJ02502.1]; GNE05_15935 [QHJ04641.1]; GNE05_17655 [QHJ04965.1]
GH13+CBM26 (1): GNE05_01950 [QHJ02085.1]
GH16 (1): GNE05_19885 [QHJ05392.1]
GH18 (1): GNE05_07330 [QHJ03052.1]
GH23 (4): GNE05_09990 [QHJ03561.1]; GNE05_06155 [QHJ02836.1]; GNE05_15655 [QHJ04589.1]; GNE05_11455 [QHJ03824.1]
GH26 (1): GNE05_19760 [QHJ05368.1]
GH30 (1): GNE05_09635 [QHJ03495.1]
GH32 (3): GNE05_20670 [QHJ05531.1]; GNE05_17630 [QHJ04960.1]; GNE05_19430 [QHJ05307.1]
GH43 (2): GNE05_14480 [QHJ04388.1]; GNE05_20030 [QHJ05418.1]
GH43+CBM6 (1): GNE05_09640 [QHJ05658.1]
GH43+CBM91 (1): GNE05_09245 [QHJ03422.1]
GH46 (1): GNE05_16645 [QHJ04776.1]
GH51 (2): GNE05_14325 [QHJ04359.1]; GNE05_14435 [QHJ04380.1]
GH53 (1): GNE05_06480 [QHJ05639.1]
GH65 (1): GNE05_17660 [QHJ04966.1]
GH68 (1): GNE05_20665 [QHJ05530.1]
GH73 (2): GNE05_18215 [QHJ05075.1]; GNE05_15850 [QHJ04627.1]
GH126 (1): GNE05_02540 [QHJ02199.1]
GH171 (1): GNE05_01415 [QHJ01989.1]
GHnc (1): GNE05_11475 [QHJ03827.1]
GT1 (3): GNE05_06570 [QHJ02908.1]; GNE05_10145 [QHJ03590.1]; GNE05_03340 [QHJ02334.1]
GT2 (15): GNE05_01620 [QHJ02024.1]; GNE05_06900 [QHJ02971.1]; GNE05_10355 [QHJ03628.1]; GNE05_07030 [QHJ02996.1]; GNE05_04115 [QHJ02471.1]; GNE05_02555 [QHJ02202.1]; GNE05_04080 [QHJ02464.1]; GNE05_04650 [QHJ02570.1]; GNE05_17540 [QHJ04947.1]; GNE05_19400 [QHJ05301.1]; GNE05_18110 [QHJ05054.1]; GNE05_17525 [QHJ04944.1]; GNE05_19370 [QHJ05296.1]; GNE05_17515 [QHJ04942.1]; GNE05_18240 [QHJ05080.1]
GT4 (8): GNE05_17545 [QHJ04948.1]; GNE05_18130 [QHJ05058.1]; GNE05_18195 [QHJ05071.1]; GNE05_18105 [QHJ05053.1]; GNE05_17535 [QHJ04946.1]; GNE05_20595 [QHJ05516.1]; GNE05_20610 [QHJ05519.1]; GNE05_11740 (BshA) [QHJ03876.1]
GT8 (1): GNE05_19620 [QHJ05341.1]
GT26 (1): GNE05_18205 [QHJ05073.1]
GT28 (2): GNE05_10600 [QHJ03671.1]; GNE05_08080 (MurG) [QHJ03196.1]
GT51 (4): GNE05_05515 [QHJ02715.1]; GNE05_19080 [QHJ05242.1]; GNE05_16055 [QHJ04664.1]; GNE05_11670 [QHJ03862.1]
GT119 (4): GNE05_19465 [QHJ05313.1]; GNE05_08075 (SpovE) [QHJ03195.1]; GNE05_18625 (FtsW) [QHJ05153.1]; GNE05_07885 [QHJ03158.1]
GT122 (1): GNE05_17530 [QHJ04945.1]
GTnc (3): GNE05_04075 [QHJ02463.1]; GNE05_04085 [QHJ02465.1]; GNE05_19340 [QHJ05290.1]
PL1 (2): GNE05_04165 [QHJ02479.1]; GNE05_19960 [QHJ05407.1]
PL9 (1): GNE05_17955 [QHJ05023.1]
CE4 (5): GNE05_08810 [QHJ03339.1]; GNE05_05280 [QHJ02672.1]; GNE05_00945 (PdaB) [QHJ01912.1]; GNE05_04395 (PdaA) [QHJ02523.1]; GNE05_13465 [QHJ04203.1]
CE7 (1): GNE05_02020 [QHJ02098.1]
CE9 (1): GNE05_17850 (NagA) [QHJ05003.1]
CE14 (1): GNE05_11745 (Bshb1) [QHJ03877.1]
AA10 (1): GNE05_09360 [QHJ03442.1]
CBM34+GH13 (1): GNE05_17685 [QHJ04971.1]
CBM50 (10): GNE05_06660 [QHJ02926.1]; GNE05_01245 [QHJ01963.1]; GNE05_06795 [QHJ02951.1]; GNE05_07320 (YkvP) [QHJ03050.1]; GNE05_06860 [QHJ02963.1]; GNE05_07325 [QHJ03051.1]; GNE05_12015 [QHJ03930.1]; GNE05_13955 (SafA) [QHJ04295.1]; GNE05_14095 [QHJ04323.1]; GNE05_07455 [QHJ05645.1]
CBM50+CBM50 (2): GNE05_10020 [QHJ03566.1]; GNE05_05175 [QHJ02651.1]
CBM50+CBM50+CBM50+CBM50 (1): GNE05_10140 [QHJ03589.1]
CBM50+CBM50+CBM50+CBM50+CBM50 (1): GNE05_05150 [QHJ02646.1]
CBM50+CBM50+GH18 (2): GNE05_07080 [QHJ03006.1]; GNE05_00115 [QHJ05576.1]